A KEGG organism pathway
Organism: Phyllopteryx taeniolatus (common seadragon) (Eukaryotes > Animals > Fishes > other Teleostei)
Genes are placed on KEGG's reference pathway by orthology. The organism may not use every step.

## Interactions and regulation (reference wiring, genes placed by orthology)
  Ultra-long-chain omega-hydroxy fatty acid binds the complex of 133481928 [KRT2] group (133481928 [KRT2], 133481963 [KRT2], 133483023 [KRT2], 133483623 [KRT2], 133484081 [KRT2]) + 133481369 [DSG2]/133481371 [DSG2].

## Genes
  sptlc2b (133468164): serine palmitoyltransferase 2b [K00654; EC 2.3.1.50]
  sptlc3 (133486009): serine palmitoyltransferase 3 isoform X1 [K00654; EC 2.3.1.50]
  sptlc1 (133490132): serine palmitoyltransferase 1 isoform X1 [K00654; EC 2.3.1.50]
  ugcg (133465022): ceramide glucosyltransferase isoform X1 [K00720; EC 2.4.1.80]
  gba1 (133479438): lysosomal acid glucosylceramidase isoform X1 [K01201; EC 3.2.1.45]
  furina (133474415): furin (paired basic amino acid cleaving enzyme) a isoform X1 [K01349; EC 3.4.21.75]
  furinb (133477763): furin (paired basic amino acid cleaving enzyme) b isoform X1 [K01349; EC 3.4.21.75]
  133472538: LOW QUALITY PROTEIN: calpain-1 catalytic subunit-like [K01367; EC 3.4.22.52]
  133472597: calpain-1 catalytic subunit-like [K01367; EC 3.4.22.52]
  capn1 (133472712): calpain-1 catalytic subunit isoform X1 [K01367; EC 3.4.22.52]
  133473202: calpain-1 catalytic subunit-like [K01367; EC 3.4.22.52]
  133485739: calpain-1 catalytic subunit-like isoform X1 [K01367; EC 3.4.22.52]
  zgc:136872 (133487881): calpain-1 catalytic subunit isoform X1 [K01367; EC 3.4.22.52]
  blmh (133481946): bleomycin hydrolase isoform X1 [K01372; EC 3.4.22.40]
  padi2 (133483207): protein-arginine deiminase type-2 isoform X1 [K01481; EC 3.5.3.15]
  133471606: histidine ammonia-lyase-like [K01745; EC 4.3.1.3]
  hal (133478401): histidine ammonia-lyase [K01745; EC 4.3.1.3]
  ppp2r1bb (133481991): serine/threonine-protein phosphatase 2A 65 kDa regulatory subunit A beta isoform [K03456]
  ppp2r2aa (133475560): serine/threonine-protein phosphatase 2A regulatory subunit B [K04354]
  ppp2r2ca (133477052): serine/threonine-protein phosphatase 2A regulatory subunit B [K04354]
  ppp2r2ba (133484786): serine/threonine-protein phosphatase 2A regulatory subunit B [K04354]
  133485279: serine/threonine-protein phosphatase 2A regulatory subunit B [K04354]
  ppp2r2d (133486027): serine/threonine-protein phosphatase 2A regulatory subunit B [K04354]
  133489878: serine/threonine-protein phosphatase 2A regulatory subunit B [K04354]
  ppp2cab (133467194): serine/threonine-protein phosphatase 2A catalytic subunit alpha isoform [K04382; EC 3.1.3.16]
  133475816: serine/threonine-protein phosphatase 2A catalytic subunit beta isoform [K04382; EC 3.1.3.16]
  133484564: serine/threonine-protein phosphatase 2A catalytic subunit alpha isoform-like isoform X1 [K04382; EC 3.1.3.16]
  kdsr (133488467): 3-ketodihydrosphingosine reductase [K04708; EC 1.1.1.102]
  133480392: protein-glutamine gamma-glutamyltransferase K-like isoform X1 [K05619; EC 2.3.2.13]
  tgm1l1 (133488934): protein-glutamine gamma-glutamyltransferase K [K05619; EC 2.3.2.13]
  133475386: protein-glutamine gamma-glutamyltransferase E-like [K05622; EC 2.3.2.13]
  tgm8 (133483927): LOW QUALITY PROTEIN: protein-glutamine gamma-glutamyltransferase E [K05622; EC 2.3.2.13]
  tgm5l (133484213): transglutaminase 5, like isoform X1 [K05622; EC 2.3.2.13]
  abca12 (133486480): ATP-binding cassette, subfamily A (ABC1), member 12 [K05646]
  tjp1a (133470620): tight junction protein ZO-1 isoform X1 [K05701]
  tjp1b (133478565): tight junction protein ZO-1 isoform X1 [K05701]
  cldni (133465707): claudin i [K06087]
  cldnk (133466147): claudin k [K06087]
  133466942: claudin-4-like [K06087]
  133467015: claudin-7-B-like [K06087]
  133467106: claudin-15-like isoform X1 [K06087]
  cldn3c (133467344): claudin 3c [K06087]
  133467345: claudin-like protein ZF-A89 [K06087]
  cldn28 (133467613): claudin-4 [K06087]
  cldn2 (133467618): claudin-2 isoform X1 [K06087]
  133467684: claudin-9-like [K06087]
  133468321: claudin-20-like isoform X1 [K06087]
  cldn35 (133470686): claudin-4 [K06087]
  cldn15a (133472367): claudin-15a [K06087]
  cldn7a (133472673): LOW QUALITY PROTEIN: claudin-7-A [K06087]
  133474188: putative claudin-24 [K06087]
  cldn5a (133475151): claudin 5a [K06087]
  cldn26 (133475400): putative claudin-24 [K06087]
  cldn10a (133475532): claudin-10a [K06087]
  133476321: claudin-9-like [K06087]
  cldn12 (133479901): claudin-12 [K06087]
  133480553: claudin-1-like isoform X1 [K06087]
  cldn34a (133480651): claudin-4 [K06087]
  133481324: putative claudin-24 [K06087]
  133481835: claudin-8-like [K06087]
  cldn8.1 (133481837): claudin-8 [K06087]
  133481838: claudin-4-like [K06087]
  133482284: claudin-9 [K06087]
  133482286: claudin-3-like [K06087]
  133482400: claudin-9-like [K06087]
  cldnj (133482401): claudin j isoform X1 [K06087]
  133482403: claudin-4-like [K06087]
  133482404: claudin-3-like [K06087]
  133482477: claudin-7-like isoform X1 [K06087]
  cldna (133482533): claudin a [K06087]
  cldn19 (133483860): claudin-19 [K06087]
  133486650: claudin-10-like [K06087]
  cldn10l2 (133486651): claudin 10-like 2 [K06087]
  133486652: claudin-10-like isoform X1 [K06087]
  133486996: claudin-14-like [K06087]
  133487551: claudin-20 [K06087]
  cldn23l (133487791): claudin-23 [K06087]
  cldn11a (133488299): claudin-11a [K06087]
  cldn10e (133488568): claudin-10 [K06087]
  cldn10d (133488572): claudin-10 isoform X1 [K06087]
  cldn1 (133489189): claudin-1 [K06087]
  cldn15la (133489558): claudin 15-like a [K06087]
  cldn23.1 (133489840): claudin 23a [K06087]
  oclna (133464961): occludin [K06088]
  oclnb (133473447): occludin [K06088]
  si:ch73-61d6.3 (133480665): occludin [K06088]
  col4a6 (133472785): collagen alpha-6(IV) chain isoform X1 [K06237]
  col4a5 (133472786): collagen alpha-5(IV) chain [K06237]
  col4a3 (133481999): collagen alpha-5(IV) chain isoform X1 [K06237]
  col4a4 (133482001): collagen alpha-4(IV) chain [K06237]
  col4a2 (133486622): collagen alpha-2(IV) chain isoform X1 [K06237]
  col4a1 (133486623): collagen alpha-1(IV) chain [K06237]
  133488776: collagen alpha-4(IV) chain-like [K06237]
  133488777: collagen alpha-5(IV) chain-like [K06237]
  lama5 (133474121): laminin subunit alpha-5 isoform X1 [K06240]
  133488463: laminin, alpha 3/5 [K06240]
  133483227: laminin, beta 3 [K06244]
  lamc2 (133488879): laminin subunit gamma-2 isoform X1 [K06246]
  itga6a (133486885): integrin alpha-6 isoform X1 [K06485]
  133488664: integrin alpha-6-like isoform X1 [K06485]
  itgb4 (133469086): integrin beta-4 isoform X1 [K06525]
  133481369: desmoglein-2.1-like isoform X1 [K07597]
  133481371: desmoglein-2.1-like isoform X1 [K07597]
  133477420: collagen type XVII alpha [K07603]
  si:ch211-243g18.2 (133465164): keratin, type I cytoskeletal 18 [K07604]
  133466450: keratin, type I cytoskeletal 13-like [K07604]
  krt1-c5 (133474880): keratin, type 1, gene c5 [K07604]
  krt94 (133476437): keratin 94 [K07604]
  krt15 (133476438): keratin, type I cytoskeletal 15 [K07604]
  133476439: keratin, type I cytoskeletal 20-like [K07604]
  krt98 (133477332): keratin 98 [K07604]
  133477436: keratin, type I cytoskeletal 19-like [K07604]
  133481917: keratin, type I cytoskeletal 18-like [K07604]
  133481920: keratin, type I cytoskeletal 18-like [K07604]
  133484082: keratin, type I cytoskeletal 18-like [K07604]
  133489916: keratin, type I cytoskeletal 18-like [K07604]
  133481928: keratin, type II cytoskeletal cochleal-like [K07605]
  133481963: intermediate filament protein ON3-like [K07605]
  133483023: keratin, type II cytoskeletal 8-like [K07605]
  133483623: keratin, type II cytoskeletal 8-like [K07605]
  133484081: keratin, type II cytoskeletal 8-like isoform X1 [K07605]
  st14 (133479262): suppressor of tumorigenicity 14 protein homolog [K08670; EC 3.4.21.109]
  st14a (133481901): ST14 transmembrane serine protease matriptase a [K08670; EC 3.4.21.109]
  133484603: suppressor of tumorigenicity 14 protein homolog isoform X1 [K08670; EC 3.4.21.109]
  slc27a1a (133465983): solute carrier family 27 (fatty acid transporter), member 1/4 [K08745; EC 6.2.1.-]
  133476295: solute carrier family 27 (fatty acid transporter), member 1/4 [K08745; EC 6.2.1.-]
  slc27a4 (133490228): solute carrier family 27 (fatty acid transporter), member 1/4 [K08745; EC 6.2.1.-]
  133466388: junction plakoglobin-like [K10056]
  jupa (133476443): junction plakoglobin a [K10056]
  elovl1b (133480800): elongation of very long chain fatty acids protein 1b [K10247; EC 2.3.1.199]
  elovl1a (133489130): elongation of very long chain fatty acids protein 1a [K10247; EC 2.3.1.199]
  133468566: elongation of very long chain fatty acids protein 4-like [K10249; EC 2.3.1.199]
  elovl4a (133479155): elongation of very long chain fatty acids protein 4a [K10249; EC 2.3.1.199]
  elovl8b (133481284): ELOVL fatty acid elongase 8b isoform X1 [K10249; EC 2.3.1.199]
  133488792: elongation of very long chain fatty acids protein 4-like isoform X1 [K10249; EC 2.3.1.199]
  133488874: desmoplakin-A-like isoform X1 [K10381]
  dst (133485550): dystonin isoform X1 [K10382]
  evplb (133466292): envoplakin isoform X1 [K10383]
  evpla (133477515): envoplakin a [K10383]
  ppl (133466172): periplakin [K10386]
  133483562: LOW QUALITY PROTEIN: plakophilin-1-like [K10387]
  pkp1a (133486158): plakophilin-1 [K10387]
  133479341: plectin-like isoform X1 [K10388]
  ppp2r3b (133486364): serine/threonine-protein phosphatase 2A regulatory subunit B'' [K11583]
  ppp2r3c (133487689): serine/threonine-protein phosphatase 2A regulatory subunit B'' [K11583]
  ppp2r3a (133487938): serine/threonine-protein phosphatase 2A regulatory subunit B'' [K11583]
  ppp2r5cb (133467994): serine/threonine-protein phosphatase 2A regulatory subunit B' [K11584]
  ppp2r5a (133468377): serine/threonine-protein phosphatase 2A regulatory subunit B' [K11584]
  ppp2r5b (133472728): serine/threonine-protein phosphatase 2A regulatory subunit B' [K11584]
  ppp2r5eb (133480102): serine/threonine-protein phosphatase 2A regulatory subunit B' [K11584]
  ppp2r5d (133485647): serine/threonine-protein phosphatase 2A regulatory subunit B' [K11584]
  ppp2r5ca (133487773): serine/threonine-protein phosphatase 2A regulatory subunit B' [K11584]
  pkp2 (133472248): plakophilin 2 [K12642]
  133471094: 1-acylglycerol-3-phosphate O-acyltransferase ABHD5-like [K13699; EC 2.3.1.51]
  col7a1 (133483503): collagen type VII alpha [K16628]
  gba2 (133472905): non-lysosomal glucosylceramidase isoform X1 [K17108; EC 3.2.1.45]
  s100a10a (133471485): protein S100-A10a [K17274]
  s100a10b (133479766): protein S100-A10b [K17274]
  133468118: polyunsaturated fatty acid lipoxygenase ALOX8-like isoform X1 [K18684; EC 4.2.1.152, 5.4.4.7]
  133468273: hydroperoxide isomerase ALOXE3-like [K18684; EC 4.2.1.152, 5.4.4.7]
  s100s (133471325): protein S100-A1 [K23758]
  s100t (133479094): protein S100-A1 [K23758]
  s100a11 (133471329): protein S100-A11/13 [K23765]
  s100u (133471313): protein S100-A16 [K23768]
  si:ch211-105c13.3 (133479096): protein S100-A16 [K23768]
  cers3b (133478293): ceramide synthase 2 isoform X1 [K24622; EC 2.3.1.297, 2.3.1.298]
  133482778: kazrin [K28344]
  kaznb (133483075): kazrin [K28344]

Name of this pathway: Cornified envelope formation - Phyllopteryx taeniolatus (common seadragon)
KEGG pathway ptao04382
Class: Organismal Systems > Development and regeneration
